EMBL GEMs Ralstonia solanacearum GMI1000: Murein Recycling
Organism: Ralstonia solanacearum GMI1000
29 reactions and 20 genes.
The model file names no subsystems; reactions are grouped by the subsystem or pathway that their identifiers have in BiGG, VMH, KEGG or MetaCyc, so a group may be only a fragment of its pathway.

reaction | equation | compartment | EC | gene rule | PMID
Murein D,D-endopeptidase (murein5px4p) (periplasm) | H2O + Two disacharide linked murein units, pentapeptide crosslinked tetrapeptide (A2pm->D-ala) (middle of chain) -> Two linked disacharide pentapeptide and tetrapeptide murein units (uncrosslinked, middle of chain) | periplasm | - | WP_011000542.1 or WP_020832125.1 | -
Murein D,D-endopeptidase (murein4px4px4p) (periplasm) | H2O + Three disacharide linked murein units (tetrapeptide crosslinked tetrapeptide (A2pm->D-ala) & tetrapeptide corsslinked tetrapeptide (A2pm->D-ala)) (middle of chain) -> Three disacharide linked murein units (tetrapeptide crosslinked tetrapeptide (A2pm->D-ala), one uncrosslinked tetrapaptide) (middle of chain) | periplasm | - | WP_011000542.1 or WP_020832125.1 | -
Murein lytic transglycosylase (murein4px4p4p) (periplasm) | Three disacharide linked murein units (tetrapeptide crosslinked tetrapeptide (A2pm->D-ala), one uncrosslinked tetrapaptide) (middle of chain) -> N-Acetyl-D-glucosamine(anhydrous)N-Acetylmuramyl-tetrapeptide + Two disacharide linked murein units, tetrapeptide corsslinked tetrapeptide (A2pm->D-ala) (middle of chain) | periplasm | - | WP_011000055.1 or WP_011000929.1 or WP_011002782.1 or WP_028852812.1 or WP_043876637.1 | -
N-Acetyl-D-glucosamine(anhydrous)N-Acetylmuramyl-tetrapeptide amidase (periplasm) | N-Acetyl-D-glucosamine(anhydrous)N-Acetylmuramyl-tetrapeptide + H2O -> L-alanine-D-glutamate-meso-2,6-diaminoheptanedioate-D-alanine + N-Acetyl-D-glucosamine(anhydrous)N-Acetylmuramic acid | periplasm | - | WP_011002454.1 | -
GlcNAc-anhMurNAc transport in via proton symport (periplasm) | N-Acetyl-D-glucosamine(anhydrous)N-Acetylmuramic acid [periplasm] + H+ [periplasm] -> N-Acetyl-D-glucosamine(anhydrous)N-Acetylmuramic acid [cytosol] + H+ [cytosol] | several | - | WP_011000121.1 | -
N-Acetyl-D-glucosamine(anhydrous)N-Acetylmuramyl beta -1,4-N-acetylglucosaminidase | N-Acetyl-D-glucosamine(anhydrous)N-Acetylmuramic acid + H2O -> N-Acetyl-D-glucosamine + 1,6-anhydrous-N-Acetylmuramate | cytosol | - | WP_011001018.1 | -
N-acetylglucosamine kinase | N-Acetyl-D-glucosamine + ATP -> N-Acetyl-D-glucosamine 6-phosphate + ADP + H+ | cytosol | 2.7.1.59 | - | -
1,6-anhydrous-N-Acetylmuramate kinase | 1,6-anhydrous-N-Acetylmuramate + ATP + H2O -> N-acetylmuramate 6-phosphate + ADP + H+ | cytosol | - | WP_011000454.1 | -
GlcNAc-anhMurNAc tetrapeptide transport in via proton symport (periplasm) | N-Acetyl-D-glucosamine(anhydrous)N-Acetylmuramyl-tetrapeptide [periplasm] + H+ [periplasm] -> N-Acetyl-D-glucosamine(anhydrous)N-Acetylmuramyl-tetrapeptide [cytosol] + H+ [cytosol] | several | - | WP_011000121.1 | -
N-Acetyl-D-glucosamine(anhydrous)N-Acetylmuramyl-tetrapeptide amidase | N-Acetyl-D-glucosamine(anhydrous)N-Acetylmuramyl-tetrapeptide + H2O -> L-alanine-D-glutamate-meso-2,6-diaminoheptanedioate-D-alanine + N-Acetyl-D-glucosamine(anhydrous)N-Acetylmuramic acid | cytosol | - | WP_011002713.1 | -
Tetrapeptide L,D-carboxypeptidase | L-alanine-D-glutamate-meso-2,6-diaminoheptanedioate-D-alanine + H2O -> L-alanine-D-glutamate-meso-2,6-diaminoheptanedioate + D-Alanine | cytosol | - | WP_011001401.1 | -
UDP-N-acetylmuramate:L-alanyl-gamma-D-glutamyl-meso-diaminopimelate ligase | L-alanine-D-glutamate-meso-2,6-diaminoheptanedioate + ATP + UDP-N-acetylmuramate -> ADP + H+ + Phosphate + UDP-N-acetylmuramoyl-L-alanyl-D-gamma-glutamyl-meso-2,6-diaminopimelate | cytosol | - | WP_011002689.1 | -
UDP-N-acetylmuramate:L-alanyl-gamma-D-glutamyl-meso-diaminopimelate-D-alanine ligase | L-alanine-D-glutamate-meso-2,6-diaminoheptanedioate-D-alanine + ATP + UDP-N-acetylmuramate -> ADP + H+ + Phosphate + UDP-N-acetylmuramoyl-L-alanyl-D-gamma-glutamyl-meso-2,6-diaminopimelate-D-alanine | cytosol | - | WP_011002689.1 | -
UDP-N-acetylmuramoyl-L-alanyl-D-gamma-glutamyl-meso-2,6-diaminopimelate-D-alanine L,D-carboxypeptidase | H2O + UDP-N-acetylmuramoyl-L-alanyl-D-gamma-glutamyl-meso-2,6-diaminopimelate-D-alanine -> D-Alanine + UDP-N-acetylmuramoyl-L-alanyl-D-gamma-glutamyl-meso-2,6-diaminopimelate | cytosol | - | WP_011001401.1 | -
N-Acetyl-D-glucosamine(anhydrous)N-Acetylmuramyl-tetrapeptide L,D-carboxypeptidase | N-Acetyl-D-glucosamine(anhydrous)N-Acetylmuramyl-tetrapeptide + H2O -> D-Alanine + N-Acetyl-D-glucosamine(anhydrous)N-Acetylmuramyl-tripeptide | cytosol | - | WP_011001401.1 | -
N-Acetyl-D-glucosamine(anhydrous)N-Acetylmuramyl-tripeptide amidase | N-Acetyl-D-glucosamine(anhydrous)N-Acetylmuramyl-tripeptide + H2O -> L-alanine-D-glutamate-meso-2,6-diaminoheptanedioate + N-Acetyl-D-glucosamine(anhydrous)N-Acetylmuramic acid | cytosol | - | WP_011002713.1 | -
N-Acetyl-D-glucosamine(anhydrous)N-Acetylmuramyl-tripeptide beta -1,4-N-acetylglucosaminidase | N-Acetyl-D-glucosamine(anhydrous)N-Acetylmuramyl-tripeptide + H2O -> N-Acetyl-D-glucosamine + 1,6-anhydrous-N-Acetylmuramyl-tripeptide | cytosol | - | WP_011001018.1 | -
Anhydrous-N-Acetylmuramyl-tripeptide amidase | 1,6-anhydrous-N-Acetylmuramyl-tripeptide + H2O -> L-alanine-D-glutamate-meso-2,6-diaminoheptanedioate + 1,6-anhydrous-N-Acetylmuramate | cytosol | - | WP_011002713.1 | -
N-Acetyl-D-glucosamine(anhydrous)N-Acetylmuramyl-tetrapeptide beta -1,4-N-acetylglucosaminidase | N-Acetyl-D-glucosamine(anhydrous)N-Acetylmuramyl-tetrapeptide + H2O -> N-Acetyl-D-glucosamine + 1,6-anhydrous-N-Acetylmuramyl-tetrapeptide | cytosol | - | WP_011001018.1 | -
Anhydrous-N-Acetylmuramyl-tetrapeptide amidase | 1,6-anhydrous-N-Acetylmuramyl-tetrapeptide + H2O -> L-alanine-D-glutamate-meso-2,6-diaminoheptanedioate-D-alanine + 1,6-anhydrous-N-Acetylmuramate | cytosol | - | WP_011002713.1 | -
Anhydrous-N-Acetylmuramyl-tetrapeptide L,D-carboxypeptidase | 1,6-anhydrous-N-Acetylmuramyl-tetrapeptide + H2O -> D-Alanine + 1,6-anhydrous-N-Acetylmuramyl-tripeptide | cytosol | - | WP_011001401.1 | -
Murein D,D-endopeptidase (murein4px4p) (periplasm) | H2O + Two disacharide linked murein units, tetrapeptide corsslinked tetrapeptide (A2pm->D-ala) (middle of chain) -> Two linked disacharide tetrapeptide murein units (uncrosslinked, middle of chain) | periplasm | - | WP_011000542.1 or WP_020832125.1 | -
Murein lytic transglycosylase (murein4p4p) (periplasm) | Two linked disacharide tetrapeptide murein units (uncrosslinked, middle of chain) -> 2 N-Acetyl-D-glucosamine(anhydrous)N-Acetylmuramyl-tetrapeptide | periplasm | - | WP_011000055.1 or WP_011000929.1 or WP_011002782.1 or WP_028852812.1 or WP_043876637.1 | -
Murein L,D-endopeptidase (murein3px3p) (periplasm) | H2O + Two disacharide linked murein units, tripeptide crosslinked tripeptide (A2pm->A2pm) (middle of chain) -> Two linked disacharide tripeptide murein units (uncrosslinked, middle of chain) | periplasm | - | WP_011000350.1 or WP_011000351.1 or WP_011000520.1 or WP_011000996.1 or WP_011002741.1 or WP_016725833.1 | -
Murein lytic transglycosylase (murein3p3p) (periplasm) | Two linked disacharide tripeptide murein units (uncrosslinked, middle of chain) -> 2 N-Acetyl-D-glucosamine(anhydrous)N-Acetylmuramyl-tripeptide | periplasm | - | WP_011000055.1 or WP_011000929.1 or WP_011002782.1 or WP_028852812.1 or WP_043876637.1 | -
N-Acetyl-D-glucosamine(anhydrous)N-Acetylmuramyl-tripeptide amidase (periplasm) | N-Acetyl-D-glucosamine(anhydrous)N-Acetylmuramyl-tripeptide + H2O -> L-alanine-D-glutamate-meso-2,6-diaminoheptanedioate + N-Acetyl-D-glucosamine(anhydrous)N-Acetylmuramic acid | periplasm | - | WP_011002454.1 | -
GlcNAc-anhMurNAc tripeptide transport in via proton symport (periplasm) | N-Acetyl-D-glucosamine(anhydrous)N-Acetylmuramyl-tripeptide [periplasm] + H+ [periplasm] -> N-Acetyl-D-glucosamine(anhydrous)N-Acetylmuramyl-tripeptide [cytosol] + H+ [cytosol] | several | - | WP_011000121.1 | -
Murein L,D-endopeptidase (murein5px3p) (periplasm) | H2O + Two disacharide linked murein units, pentapeptide corsslinked tripeptide (A2pm->A2pm) (middle of chain) -> Two linked disacharide pentapeptide and tripeptide murein units (uncrosslinked, middle of chain) | periplasm | - | WP_011000350.1 or WP_011000351.1 or WP_011000520.1 or WP_011000996.1 or WP_011002741.1 or WP_016725833.1 | -
Murein lytic transglycosylase (murein4p3p) (periplasm) | Two linked disacharide tetrapeptide and tripeptide murein units (uncrosslinked, middle of chain) -> N-Acetyl-D-glucosamine(anhydrous)N-Acetylmuramyl-tripeptide + N-Acetyl-D-glucosamine(anhydrous)N-Acetylmuramyl-tetrapeptide | periplasm | - | WP_011000055.1 or WP_011000929.1 or WP_011002782.1 or WP_028852812.1 or WP_043876637.1 | -